UDP-alpha-D-glucuronate biosynthesis in Microbacterium lacticum

Class: Nucleotide-sugar biosynthesis. Proteins placed by automatic annotation (unreviewed entries).

Sub-pathway: UDP-alpha-D-glucuronate from UDP-alpha-D-glucose
Step 1 of 1: UDP-glucose 6-dehydrogenase (EC 1.1.1.22). Genes: FHX68_2940 (A0A4Y3UQK8)
  UDP-alpha-D-glucose + 2 NAD(+) + H2O = UDP-alpha-D-glucuronate + 2 NADH + 3 H(+) [RHEA:23596]
